AMED syndrome
Mus musculus, Rat Genome Database disease ontology annotations

A syndrome that is characterized by global developmental delay with impaired intellectual development, onset of bone marrow failure and myelodysplastic syndrome in childhood, and poor overall growth with short stature and that has material basis in homozygous or compound heterozygous mutation in the ADH5 gene on chromosome 4q accompanied by a specific homozygous or heterozygous allele in the ALDH2 gene (E504K) on chromosome 12q24. Defects in both of these genes are necessary for the disorder to manifest, consistent with digenic inheritance.

Identifier: DOID:0080952
Synonyms: AMEDS; AMED SYNDROME, DIGENIC; BMFS7; BONE MARROW FAILURE SYNDROME 7, DIGENIC
Parent terms: is a autosomal recessive disease; is a myelodysplastic syndrome; is a digenic disease; is a intellectual disability; is a Dwarfism; is a Developmental Disabilities
Evidence codes: ISO sequence orthology

Genes annotated directly (1):
- Adh5 (alcohol dehydrogenase 5 (class III), chi polypeptide): ISO from OMIM; ISO from ClinVar PMID:25741868
